Path2Models BMID000000141278: Glyoxylate and dicarboxylate metabolism
Organism: Mesorhizobium opportunistum (strain LMG 24607 / HAMBI 3007 / WSM2075)
43 reactions and 106 genes.
The model assigns no subsystems; reactions are grouped by the KEGG pathway of their KEGG reaction, so a group may be only a fragment of its pathway. Arrows are two-way because the pipeline did not curate directions.

1. isocitrate hydro-lyase (cis-aconitate-forming), EC 4.2.1.3
   H2O + cis-aconitate(3-) <-> isocitrate(3-)  (intracellular)
   Genes: Mesop_1004

2. isocitrate glyoxylate-lyase (succinate-forming), EC 4.1.3.1
   isocitrate(3-) <-> succinate(2-) + glyoxylate  (intracellular)
   Genes: Mesop_2550

3. L-Serine:glyoxylate aminotransferase, EC 2.6.1.45
   L-serine + glyoxylate <-> glycine + 3-hydroxypyruvate  (intracellular)
   Genes: Mesop_3794 or Mesop_4931 or Mesop_6217 or MetaCyc_GH56_3831_MONOMER

4. 5,10-Methylenetetrahydrofolate:glycine hydroxymethyltransferase, EC 2.1.2.1
   (6R)-5,10-methylenetetrahydrofolate + H2O + glycine <-> L-serine + (6S)-5,6,7,8-tetrahydrofolate  (intracellular)
   Genes: Mesop_4931 or Mesop_6217 or Mesop_0711 or Mesop_1469 or Mesop_4075 or Mesop_5729 or Mesop_5745 or MetaCyc_GH56_1386_MONOMER or MetaCyc_GH56_4987_MONOMER or MetaCyc_GH56_6279_MONOMER

5. glycine synthase, EC 1.4.4.2, 1.8.1.4, 2.1.2.10
   glycine + (6S)-5,6,7,8-tetrahydrofolate + NAD(+) <-> NADH(2-) + CO(2) + NH4(+) + (6R)-5,10-methylenetetrahydrofolate  (intracellular)
   Genes: Mesop_4074 or Mesop_0711 or Mesop_1469 or Mesop_4075 or Mesop_5729 or Mesop_5745 or MetaCyc_GH56_4117_MONOMER

6. Formate:NAD+ oxidoreductase, EC 1.2.1.2
   formate + NAD(+) <-> NADH(2-) + CO(2)  (intracellular)
   Genes: Mesop_0140 or Mesop_0141 or Mesop_0142 or Mesop_0144 or MetaCyc_GH56_144_MONOMER or MetaCyc_GH56_6575_MONOMER

7. glyoxylate carboxy-lyase (dimerizing; tartronate-semialdehyde-forming), EC 4.1.1.47
   H(+) + 2 glyoxylate <-> CO(2) + 2-hydroxy-3-oxopropanoate  (intracellular)
   Genes: Mesop_4651 or MetaCyc_GH56_4701_MONOMER

8. hydroxypyruvate aldose-ketose-isomerase, EC 5.3.1.22
   3-hydroxypyruvate <-> 2-hydroxy-3-oxopropanoate  (intracellular)
   Genes: Mesop_4650 or MetaCyc_GH56_4700_MONOMER

9. (R)-Glycerate:NAD+ oxidoreductase, EC 1.1.1.-, 1.1.1.60
   H(+) + NADH(2-) + 2-hydroxy-3-oxopropanoate <-> D-glycerate + NAD(+)  (intracellular)
   Genes: Mesop_2890

10. D-Glycerate:NAD+ 2-oxidoreductase, EC 1.1.1.26, 1.1.1.29, 1.1.1.79, 1.1.1.81
   H(+) + NADH(2-) + 3-hydroxypyruvate <-> D-glycerate + NAD(+)  (intracellular)
   Genes: Mesop_0071 or Mesop_0344 or Mesop_2916

11. D-Glycerate:NADP+ 2-oxidoreductase, EC 1.1.1.79, 1.1.1.81, 1.1.1.92
   H(+) + 3-hydroxypyruvate + NADPH <-> D-glycerate + NADP(+)  (intracellular)
   Genes: Mesop_0071 or Mesop_0344 or Mesop_2916 or MetaCyc_GH56_347_MONOMER

12. (R)-Glycerate:NADP+ oxidoreductase, EC 1.1.1.60
   H(+) + 2-hydroxy-3-oxopropanoate + NADPH <-> D-glycerate + NADP(+)  (intracellular)
   Genes: Mesop_2890 or MetaCyc_GH56_2923_MONOMER or MetaCyc_GH56_3467_MONOMER or MetaCyc_GH56_4699_MONOMER

13. ATP:(R)-glycerate 3-phosphotransferase, EC 2.7.1.31
   H(+) + 3-phospho-D-glycerate + ADP <-> D-glycerate + ATP  (intracellular)
   Genes: MetaCyc_GH56_347_MONOMER

14. glycolate:NADP+ oxidoreductase, EC 1.1.1.26, 1.1.1.79
   H(+) + NADPH + glyoxylate <-> glycolate + NADP(+)  (intracellular)
   Genes: Mesop_0071 or Mesop_2916 or Mesop_2700 or Mesop_2701

15. Glycolate:oxygen 2-oxidoreductase, EC 1.1.3.-, 1.1.3.15
   hydrogen peroxide + glyoxylate <-> glycolate + dioxygen  (intracellular)
   Genes: Mesop_2700 or Mesop_2701 or Mesop_0071 or Mesop_2916

16. 2-Phosphoglycolate phosphohydrolase, EC 3.1.3.18
   H2O + 2-phosphonatoglycolate(3-) <-> glycolate + phosphate  (intracellular)
   Genes: Mesop_0126 or Mesop_4477 or Mesop_5545 or MetaCyc_GH56_4523_MONOMER or MetaCyc_GH56_5607_MONOMER

17. Glycolate:NAD+ oxidoreductase, EC 1.1.1.26, 1.1.1.29, 1.1.1.79
   H(+) + NADH(2-) + glyoxylate <-> glycolate + NAD(+)  (intracellular)
   Genes: Mesop_0071 or Mesop_2700 or Mesop_2701 or Mesop_2916 or MetaCyc_GH56_6_MONOMER

18. glycolate:acceptor 2-oxidoreductase, EC 1.1.99.14
   AH2 + glyoxylate <-> glycolate + an oxidized electron acceptor  (intracellular)
   Genes: Mesop_0071 or Mesop_2700 or Mesop_2701 or Mesop_2916 or MetaCyc_GH56_2734_MONOMER

19. (S)-malate:NAD+ oxidoreductase, EC 1.1.1.299, 1.1.1.37, 1.1.1.38
   H(+) + NADH(2-) + oxaloacetate <-> NAD(+) + (S)-malate  (intracellular)
   Genes: Mesop_1025 or MetaCyc_GH56_1032_MONOMER

20. acetyl-CoA:glyoxylate C-acetyltransferase (thioester-hydrolysing, carboxymethyl-forming), EC 2.3.3.9, 4.1.3.2
   H2O + acetyl-CoA(4-) + glyoxylate <-> H(+) + CoA + (S)-malate  (intracellular)
   Genes: Mesop_0760 or MetaCyc_GH56_765_MONOMER

21. (S)-Malate:CoA ligase (ADP-forming), EC 6.2.1.9
   CoA + ATP + (S)-malate <-> (S)-malyl-CoA + ADP + phosphate  (intracellular)
   Genes: Mesop_3791 or Mesop_3792 or MetaCyc_GH56_3829_MONOMER

22. (3S)-3-carboxy-3-hydroxypropanoyl-CoA glyoxylate-lyase (acetyl-CoA-forming), EC 4.1.3.24
   acetyl-CoA(4-) + glyoxylate <-> (S)-malyl-CoA  (intracellular)
   Genes: MetaCyc_GH56_3830_MONOMER

23. meso-tartrate:NAD+ oxidoreductase, EC 1.1.1.93, 1.3.1.7
   H(+) + NADH(2-) + 2-hydroxy-3-oxosuccinate(2-) <-> (2R,3S)-tartrate + NAD(+)  (intracellular)
   Genes: Mesop_2913 or Mesop_2923

24. R06180, EC 1.1.1.93
   H(+) + NADH(2-) + 2-hydroxy-3-oxosuccinate(2-) <-> NAD(+) + L-tartrate  (intracellular)
   Genes: Mesop_2913 or Mesop_2923

25. D-Ribulose 1,5-bisphosphate oxygenase, EC 4.1.1.-, 4.1.1.39
   2 H(+) + 3-phospho-D-glycerate + 2-phosphonatoglycolate(3-) <-> D-ribulose 1,5-bisphosphate(4-) + dioxygen  (intracellular)
   Genes: Mesop_5541 or Mesop_5542 or Mesop_5775 or Mesop_3584 or Mesop_3866

26. hydrogen-peroxide:hydrogen-peroxide oxidoreductase, EC 1.11.1.21, 1.11.1.6
   2 H2O + dioxygen <-> 2 hydrogen peroxide  (intracellular)
   Genes: MetaCyc_GH56_2755_MONOMER or MetaCyc_GH56_4413_MONOMER

27. (R)-3-Hydroxybutanoyl-CoA:NADP+ oxidoreductase, EC 1.1.1.36
   H(+) + acetoacetyl-CoA(4-) + NADPH <-> (R)-3-hydroxybutanoyl-CoA(4-) + NADP(+)  (intracellular)
   Genes: Mesop_1351

28. (3R)-3-Hydroxybutanoyl-CoA hydro-lyase, EC 1.1.1.36, 4.2.1.55
   H2O + crotonoyl-CoA(4-) <-> (R)-3-hydroxybutanoyl-CoA(4-)  (intracellular)

29. Formate:ferricytochrome-b1 oxidoreductase, EC 1.2.2.1
   H(+) + CO(2) + ferrocytochrome b1 <-> formate + ferricytochrome b1  (intracellular)
   Genes: MetaCyc_GH56_144_MONOMER

30. 10-Formyltetrahydrofolate amidohydrolase, EC 3.5.1.10
   H2O + 10-formyltetrahydrofolate(2-) <-> H(+) + formate + (6S)-5,6,7,8-tetrahydrofolate  (intracellular)

31. N-Formyl-L-glutamate amidohydrolase, EC 3.5.1.68
   formate + L-glutamate <-> N-formyl-L-glutamate(2-) + H2O  (intracellular)
   Genes: MetaCyc_GH56_1373_MONOMER or MetaCyc_GH56_1906_MONOMER or MetaCyc_GH56_1940_MONOMER or MetaCyc_GH56_2704_MONOMER or MetaCyc_GH56_5059_MONOMER

32. Formamide amidohydrolase, EC 3.5.1.49
   formamide + H2O <-> NH4(+) + formate  (intracellular)
   Genes: MetaCyc_GH56_685_MONOMER

33. L-Glutamate:ammonia ligase (ADP-forming), EC 6.3.1.2
   H(+) + L-glutamine zwitterion + ADP + phosphate <-> NH4(+) + ATP + L-glutamate  (intracellular)
   Genes: Mesop_0342 or Mesop_1120 or Mesop_1881 or Mesop_2546 or Mesop_2672 or Mesop_4582 or Mesop_4584 or Mesop_5739 or Mesop_5802 or Mesop_4683 or MetaCyc_GH56_345_MONOMER or MetaCyc_GH56_2705_MONOMER or MetaCyc_GH56_1908_MONOMER or MetaCyc_GH56_4629_MONOMER or MetaCyc_GH56_4631_MONOMER or MetaCyc_GH56_5801_MONOMER

34. Glycine:2-oxoglutarate aminotransferase, EC 2.6.1.4, 2.6.1.44
   2-oxoglutarate + glycine <-> glyoxylate + L-glutamate  (intracellular)
   Genes: Mesop_3794

35. L-glutamate:ferredoxin oxidoreductase (transaminating), EC 1.4.7.1
   2 H(+) + 2 reduced ferredoxin + 2-oxoglutarate + L-glutamine zwitterion <-> 2 oxidized ferredoxin + 2 L-glutamate  (intracellular)
   Genes: MetaCyc_GH56_5800_MONOMER or MetaCyc_GH56_1952_MONOMER

36. 4-hydroxy-2-oxoglutarate glyoxylate-lyase (pyruvate-forming), EC 4.1.1.3, 4.1.2.14, 4.1.3.16
   pyruvate + glyoxylate <-> 4-hydroxy-2-oxoglutarate(2-)  (intracellular)
   Genes: Mesop_1950

37. citrate hydro-lyase (cis-aconitate-forming), EC 4.2.1.3, 4.2.1.4
   H2O + cis-aconitate(3-) <-> citrate  (intracellular)
   Genes: Mesop_1004 or MetaCyc_GH56_1011_MONOMER

38. acetyl-CoA:oxaloacetate C-acetyltransferase (thioester-hydrolysing), EC 2.3.3.1, 2.3.3.3, 4.1.3.7
   H2O + acetyl-CoA(4-) + oxaloacetate <-> H(+) + CoA + citrate  (intracellular)
   Genes: Mesop_1354 or Mesop_1355 or Mesop_4268 or Mesop_0946 or Mesop_2794 or Mesop_3793 or Mesop_4058 or Mesop_6267 or MetaCyc_GH56_1364_MONOMER or MetaCyc_GH56_1365_MONOMER or MetaCyc_GH56_4313_MONOMER

39. Acetyl-CoA:acetyl-CoA C-acetyltransferase, EC 2.3.1.16, 2.3.1.9
   CoA + acetoacetyl-CoA(4-) <-> 2 acetyl-CoA(4-)  (intracellular)
   Genes: Mesop_1352 or Mesop_5429 or Mesop_6650

40. (R)-Methylmalonyl-CoA CoA-carbonylmutase, EC 5.4.99.2
   succinyl-CoA(5-) <-> (R)-methylmalonyl-CoA(5-)  (intracellular)
   Genes: Mesop_5422 or Mesop_5423

41. Methylmalonyl-CoA epimerase, EC 5.1.99.1
   (R)-methylmalonyl-CoA(5-) <-> (S)-methylmalonyl-CoA(5-)  (intracellular)
   Genes: Mesop_3699

42. Propanoyl-CoA:carbon-dioxide ligase (ADP-forming), EC 6.4.1.3
   H(+) + (S)-methylmalonyl-CoA(5-) + ADP + phosphate <-> ATP + bicarbonate + propionyl-CoA(4-)  (intracellular)
   Genes: Mesop_4084 or Mesop_4579

43. (2S)-ethylmalonyl-CoA epimerase, EC 5.1.99.1
   (2S)-ethylmalonyl-CoA <-> (S)-ethylmalonyl-CoA  (intracellular)
   Genes: Mesop_3699